# Cell cycle organisation > mitosis and meiosis > meiotic recombination > DNA strand exchange > RPA presynaptic filament assembly factor complex > component RPA1

Organism: Oryza sativa Kitaake
Source: MapMan bin assignment (PLAZA 5.0)

Genes assigned to this bin (3):
- OsKitaake02g353900
- OsKitaake03g088100
- OsKitaake05g009000

Identifier: 13.3.5.4.4.1
Parent bin: Cell cycle organisation > mitosis and meiosis > meiotic recombination > DNA strand exchange > RPA presynaptic filament assembly factor complex
